A KEGG organism pathway
Organism: Bombus affinis (rusty patched bumble bee) (Eukaryotes > Animals > Insects > Hymenoptera)
Derived from the reference map by orthology, which does not show that the pathway is active here.

Genes:
- 126927294: small subunit ribosomal RNA [K01979]
- 126927295: small subunit ribosomal RNA [K01979]
- 126927336: small subunit ribosomal RNA [K01979]
- 126927337: small subunit ribosomal RNA [K01979]
- 126927338: small subunit ribosomal RNA [K01979]
- 126927340: small subunit ribosomal RNA [K01979]
- 126927341: small subunit ribosomal RNA [K01979]
- 126927342: small subunit ribosomal RNA [K01979]
- 126927343: small subunit ribosomal RNA [K01979]
- 126927344: small subunit ribosomal RNA [K01979]
- 126927345: small subunit ribosomal RNA [K01979]
- 126927347: small subunit ribosomal RNA [K01979]
- 126927348: small subunit ribosomal RNA [K01979]
- 126927349: small subunit ribosomal RNA [K01979]
- 126927351: small subunit ribosomal RNA [K01979]
- 126927352: small subunit ribosomal RNA [K01979]
- 126927353: small subunit ribosomal RNA [K01979]
- 126927354: small subunit ribosomal RNA [K01979]
- 126927355: small subunit ribosomal RNA [K01979]
- 126927356: small subunit ribosomal RNA [K01979]
- 126927357: small subunit ribosomal RNA [K01979]
- 126927359: small subunit ribosomal RNA [K01979]
- 126927360: small subunit ribosomal RNA [K01979]
- 126927361: small subunit ribosomal RNA [K01979]
- 126927362: small subunit ribosomal RNA [K01979]
- 126927363: small subunit ribosomal RNA [K01979]
- 126927427: small subunit ribosomal RNA [K01979]
- 126927428: small subunit ribosomal RNA [K01979]
- 126927429: small subunit ribosomal RNA [K01979]
- 126927430: small subunit ribosomal RNA [K01979]
- 126927431: small subunit ribosomal RNA [K01979]
- 126927432: small subunit ribosomal RNA [K01979]
- 126927433: small subunit ribosomal RNA [K01979]
- 126927686: small subunit ribosomal RNA [K01979]
- 126927687: small subunit ribosomal RNA [K01979]
- 126927688: small subunit ribosomal RNA [K01979]
- 126927689: small subunit ribosomal RNA [K01979]
- 126927690: small subunit ribosomal RNA [K01979]
- 126927691: small subunit ribosomal RNA [K01979]
- 126927692: small subunit ribosomal RNA [K01979]
- 126927743: small subunit ribosomal RNA [K01979]
- 126927744: small subunit ribosomal RNA [K01979]
- 126927745: small subunit ribosomal RNA [K01979]
- 126927746: small subunit ribosomal RNA [K01979]
- 126927747: small subunit ribosomal RNA [K01979]
- 126927749: small subunit ribosomal RNA [K01979]
- 126927750: small subunit ribosomal RNA [K01979]
- 126927751: small subunit ribosomal RNA [K01979]
- 126927753: small subunit ribosomal RNA [K01979]
- 126927754: small subunit ribosomal RNA [K01979]
- 126927845: small subunit ribosomal RNA [K01979]
- 126927846: small subunit ribosomal RNA [K01979]
- 126927847: small subunit ribosomal RNA [K01979]
- 126927848: small subunit ribosomal RNA [K01979]
- 126927849: small subunit ribosomal RNA [K01979]
- 126927850: small subunit ribosomal RNA [K01979]
- 126927923: small subunit ribosomal RNA [K01979]
- 126927924: small subunit ribosomal RNA [K01979]
- 126927925: small subunit ribosomal RNA [K01979]
- 126927926: small subunit ribosomal RNA [K01979]
- 126927927: small subunit ribosomal RNA [K01979]
- 126928017: small subunit ribosomal RNA [K01979]
- 126928018: small subunit ribosomal RNA [K01979]
- 126928023: small subunit ribosomal RNA [K01979]
- 126928024: small subunit ribosomal RNA [K01979]
- 126928043: small subunit ribosomal RNA [K01979]
- 126928049: small subunit ribosomal RNA [K01979]
- 126928050: small subunit ribosomal RNA [K01979]
- 126928077: small subunit ribosomal RNA [K01979]
- 126928146: small subunit ribosomal RNA [K01979]
- 126928147: small subunit ribosomal RNA [K01979]
- 126928153: small subunit ribosomal RNA [K01979]
- 126928163: small subunit ribosomal RNA [K01979]
- 126928166: small subunit ribosomal RNA [K01979]
- 126928167: small subunit ribosomal RNA [K01979]
- 126928196: small subunit ribosomal RNA [K01979]
- 126928197: small subunit ribosomal RNA [K01979]
- 126928230: small subunit ribosomal RNA [K01979]
- 126928247: small subunit ribosomal RNA [K01979]
- 126928286: small subunit ribosomal RNA [K01979]
- 126928287: small subunit ribosomal RNA [K01979]
- 126928288: small subunit ribosomal RNA [K01979]
- 126928317: small subunit ribosomal RNA [K01979]
- 126928318: small subunit ribosomal RNA [K01979]
- 126928335: small subunit ribosomal RNA [K01979]
- 126928338: small subunit ribosomal RNA [K01979]
- 126928339: small subunit ribosomal RNA [K01979]
- 126928353: small subunit ribosomal RNA [K01979]
- 126928354: small subunit ribosomal RNA [K01979]
- 126928358: small subunit ribosomal RNA [K01979]
- 126928359: small subunit ribosomal RNA [K01979]
- 126928365: small subunit ribosomal RNA [K01979]
- 126928366: small subunit ribosomal RNA [K01979]
- 126928370: small subunit ribosomal RNA [K01979]
- 126928371: small subunit ribosomal RNA [K01979]
- 126928387: small subunit ribosomal RNA [K01979]
- 126928396: small subunit ribosomal RNA [K01979]
- 126928397: small subunit ribosomal RNA [K01979]
- 126928411: small subunit ribosomal RNA [K01979]
- 126928412: small subunit ribosomal RNA [K01979]
- 126928425: small subunit ribosomal RNA [K01979]
- 126928426: small subunit ribosomal RNA [K01979]
- 126928434: small subunit ribosomal RNA [K01979]
- 126928443: small subunit ribosomal RNA [K01979]
- 126928444: small subunit ribosomal RNA [K01979]
- 126928453: small subunit ribosomal RNA [K01979]
- 126928454: small subunit ribosomal RNA [K01979]
- 126928464: small subunit ribosomal RNA [K01979]
- 126928465: small subunit ribosomal RNA [K01979]
- 126928469: small subunit ribosomal RNA [K01979]
- 126928470: small subunit ribosomal RNA [K01979]
- 126928474: small subunit ribosomal RNA [K01979]
- 126928486: small subunit ribosomal RNA [K01979]
- 126928490: small subunit ribosomal RNA [K01979]
- 126928494: small subunit ribosomal RNA [K01979]
- 126928498: small subunit ribosomal RNA [K01979]
- 126928499: small subunit ribosomal RNA [K01979]
- 126928512: small subunit ribosomal RNA [K01979]
- 126928513: small subunit ribosomal RNA [K01979]
- 126928515: small subunit ribosomal RNA [K01979]
- 126928522: small subunit ribosomal RNA [K01979]
- 126928523: small subunit ribosomal RNA [K01979]
- 126928532: small subunit ribosomal RNA [K01979]
- 126928533: small subunit ribosomal RNA [K01979]
- 126928537: small subunit ribosomal RNA [K01979]
- 126928538: small subunit ribosomal RNA [K01979]
- 126928540: small subunit ribosomal RNA [K01979]
- 126928544: small subunit ribosomal RNA [K01979]
- 126928545: small subunit ribosomal RNA [K01979]
- 126928549: small subunit ribosomal RNA [K01979]
- 126928550: small subunit ribosomal RNA [K01979]
- 126928555: small subunit ribosomal RNA [K01979]
- 126928556: small subunit ribosomal RNA [K01979]
- 126928567: small subunit ribosomal RNA [K01979]
- 126928568: small subunit ribosomal RNA [K01979]
- 126928590: small subunit ribosomal RNA [K01979]
- 126928599: small subunit ribosomal RNA [K01979]
- 126928601: small subunit ribosomal RNA [K01979]
- 126928606: small subunit ribosomal RNA [K01979]
- 126928607: small subunit ribosomal RNA [K01979]
- 126928621: small subunit ribosomal RNA [K01979]
- 126928625: small subunit ribosomal RNA [K01979]
- 126928628: small subunit ribosomal RNA [K01979]
- 126928633: small subunit ribosomal RNA [K01979]
- 126928636: small subunit ribosomal RNA [K01979]
- 126928645: small subunit ribosomal RNA [K01979]
- 126928646: small subunit ribosomal RNA [K01979]
- 126928661: small subunit ribosomal RNA [K01979]
- 126928487: large subunit ribosomal RNA [K01982]
- 126928622: large subunit ribosomal RNA [K01982]
- 126928629: large subunit ribosomal RNA [K01982]
- 126915924: 5S ribosomal RNA [K01981]
- 126915925: 5S ribosomal RNA [K01981]
- 126922873: 5S ribosomal RNA [K01981]
- 126922874: 5S ribosomal RNA [K01981]
- 126922875: 5S ribosomal RNA [K01981]
- 126922876: 5S ribosomal RNA [K01981]
- 126922880: 5S ribosomal RNA [K01981]
- 126922883: 5S ribosomal RNA [K01981]
- 126922884: 5S ribosomal RNA [K01981]
- 126922885: 5S ribosomal RNA [K01981]
- 126922926: 5S ribosomal RNA [K01981]
- 126926389: 5S ribosomal RNA [K01981]
- 126926390: 5S ribosomal RNA [K01981]
- 126926391: 5S ribosomal RNA [K01981]
- 126926392: 5S ribosomal RNA [K01981]
- 126926393: 5S ribosomal RNA [K01981]
- 126926394: 5S ribosomal RNA [K01981]
- 126926395: 5S ribosomal RNA [K01981]
- 126926396: 5S ribosomal RNA [K01981]
- 126926397: 5S ribosomal RNA [K01981]
- 126926398: 5S ribosomal RNA [K01981]
- 126926399: 5S ribosomal RNA [K01981]
- 126926400: 5S ribosomal RNA [K01981]
- 126926403: 5S ribosomal RNA [K01981]
- 126926407: 5S ribosomal RNA [K01981]
- 126926411: 5S ribosomal RNA [K01981]
- 126926746: 5S ribosomal RNA [K01981]
- 126926752: 5S ribosomal RNA [K01981]
- 126926960: 5S ribosomal RNA [K01981]
- 126927293: 5.8S ribosomal RNA [K01986]
- 126927300: 5.8S ribosomal RNA [K01986]
- 126927311: 5.8S ribosomal RNA [K01986]
- 126927314: 5.8S ribosomal RNA [K01986]
- 126927315: 5.8S ribosomal RNA [K01986]
- 126927316: 5.8S ribosomal RNA [K01986]
- 126927317: 5.8S ribosomal RNA [K01986]
- 126927318: 5.8S ribosomal RNA [K01986]
- 126927319: 5.8S ribosomal RNA [K01986]
- 126927320: 5.8S ribosomal RNA [K01986]
- 126927321: 5.8S ribosomal RNA [K01986]
- 126927322: 5.8S ribosomal RNA [K01986]
- 126927323: 5.8S ribosomal RNA [K01986]
- 126927324: 5.8S ribosomal RNA [K01986]
- 126927325: 5.8S ribosomal RNA [K01986]
- 126927326: 5.8S ribosomal RNA [K01986]
- 126927327: 5.8S ribosomal RNA [K01986]
- 126927329: 5.8S ribosomal RNA [K01986]
- 126927330: 5.8S ribosomal RNA [K01986]
- 126927331: 5.8S ribosomal RNA [K01986]
- 126927332: 5.8S ribosomal RNA [K01986]
- 126927333: 5.8S ribosomal RNA [K01986]
- 126927334: 5.8S ribosomal RNA [K01986]
- 126927335: 5.8S ribosomal RNA [K01986]
- 126927346: 5.8S ribosomal RNA [K01986]
- 126927358: 5.8S ribosomal RNA [K01986]
- 126927424: 5.8S ribosomal RNA [K01986]
- 126927425: 5.8S ribosomal RNA [K01986]
- 126927426: 5.8S ribosomal RNA [K01986]
- 126927435: 5.8S ribosomal RNA [K01986]
- 126927439: 5.8S ribosomal RNA [K01986]
- 126927440: 5.8S ribosomal RNA [K01986]
- 126927441: 5.8S ribosomal RNA [K01986]
- 126927681: 5.8S ribosomal RNA [K01986]
- 126927682: 5.8S ribosomal RNA [K01986]
- 126927683: 5.8S ribosomal RNA [K01986]
- 126927685: 5.8S ribosomal RNA [K01986]
- 126927693: 5.8S ribosomal RNA [K01986]
- 126927697: 5.8S ribosomal RNA [K01986]
- 126927698: 5.8S ribosomal RNA [K01986]
- 126927699: 5.8S ribosomal RNA [K01986]
- 126927737: 5.8S ribosomal RNA [K01986]
- 126927738: 5.8S ribosomal RNA [K01986]
- 126927739: 5.8S ribosomal RNA [K01986]
- 126927740: 5.8S ribosomal RNA [K01986]
- 126927741: 5.8S ribosomal RNA [K01986]
- 126927742: 5.8S ribosomal RNA [K01986]
- 126927748: 5.8S ribosomal RNA [K01986]
- 126927759: 5.8S ribosomal RNA [K01986]
- 126927760: 5.8S ribosomal RNA [K01986]
- 126927761: 5.8S ribosomal RNA [K01986]
- 126927843: 5.8S ribosomal RNA [K01986]
- 126927844: 5.8S ribosomal RNA [K01986]
- 126927855: 5.8S ribosomal RNA [K01986]
- 126927856: 5.8S ribosomal RNA [K01986]
- 126927857: 5.8S ribosomal RNA [K01986]
- 126927858: 5.8S ribosomal RNA [K01986]
- 126927922: 5.8S ribosomal RNA [K01986]
- 126927932: 5.8S ribosomal RNA [K01986]
- 126927933: 5.8S ribosomal RNA [K01986]
- 126927934: 5.8S ribosomal RNA [K01986]
- 126927937: 5.8S ribosomal RNA [K01986]
- 126928016: 5.8S ribosomal RNA [K01986]
- 126928020: 5.8S ribosomal RNA [K01986]
- 126928021: 5.8S ribosomal RNA [K01986]
- 126928041: 5.8S ribosomal RNA [K01986]
- 126928047: 5.8S ribosomal RNA [K01986]
- 126928048: 5.8S ribosomal RNA [K01986]
- 126928071: 5.8S ribosomal RNA [K01986]
- 126928074: 5.8S ribosomal RNA [K01986]
- 126928075: 5.8S ribosomal RNA [K01986]
- 126928076: 5.8S ribosomal RNA [K01986]
- 126928145: 5.8S ribosomal RNA [K01986]
- 126928150: 5.8S ribosomal RNA [K01986]
- 126928151: 5.8S ribosomal RNA [K01986]
- 126928162: 5.8S ribosomal RNA [K01986]
- 126928164: 5.8S ribosomal RNA [K01986]
- 126928165: 5.8S ribosomal RNA [K01986]
- 126928193: 5.8S ribosomal RNA [K01986]
- 126928195: 5.8S ribosomal RNA [K01986]
- 126928229: 5.8S ribosomal RNA [K01986]
- 126928244: 5.8S ribosomal RNA [K01986]
- 126928246: 5.8S ribosomal RNA [K01986]
- 126928281: 5.8S ribosomal RNA [K01986]
- 126928285: 5.8S ribosomal RNA [K01986]
- 126928315: 5.8S ribosomal RNA [K01986]
- 126928316: 5.8S ribosomal RNA [K01986]
- 126928334: 5.8S ribosomal RNA [K01986]
- 126928337: 5.8S ribosomal RNA [K01986]
- 126928351: 5.8S ribosomal RNA [K01986]
- 126928352: 5.8S ribosomal RNA [K01986]
- 126928356: 5.8S ribosomal RNA [K01986]
- 126928357: 5.8S ribosomal RNA [K01986]
- 126928361: 5.8S ribosomal RNA [K01986]
- 126928363: 5.8S ribosomal RNA [K01986]
- 126928368: 5.8S ribosomal RNA [K01986]
- 126928369: 5.8S ribosomal RNA [K01986]
- 126928386: 5.8S ribosomal RNA [K01986]
- 126928393: 5.8S ribosomal RNA [K01986]
- 126928395: 5.8S ribosomal RNA [K01986]
- 126928410: 5.8S ribosomal RNA [K01986]
- 126928423: 5.8S ribosomal RNA [K01986]
- 126928424: 5.8S ribosomal RNA [K01986]
- 126928433: 5.8S ribosomal RNA [K01986]
- 126928441: 5.8S ribosomal RNA [K01986]
- 126928442: 5.8S ribosomal RNA [K01986]
- 126928450: 5.8S ribosomal RNA [K01986]
- 126928452: 5.8S ribosomal RNA [K01986]
- 126928461: 5.8S ribosomal RNA [K01986]
- 126928463: 5.8S ribosomal RNA [K01986]
- 126928467: 5.8S ribosomal RNA [K01986]
- 126928468: 5.8S ribosomal RNA [K01986]
- 126928472: 5.8S ribosomal RNA [K01986]
- 126928473: 5.8S ribosomal RNA [K01986]
- 126928485: 5.8S ribosomal RNA [K01986]
- 126928489: 5.8S ribosomal RNA [K01986]
- 126928492: 5.8S ribosomal RNA [K01986]
- 126928493: 5.8S ribosomal RNA [K01986]
- 126928497: 5.8S ribosomal RNA [K01986]
- 126928510: 5.8S ribosomal RNA [K01986]
- 126928511: 5.8S ribosomal RNA [K01986]
- 126928514: 5.8S ribosomal RNA [K01986]
- 126928520: 5.8S ribosomal RNA [K01986]
- 126928521: 5.8S ribosomal RNA [K01986]
- 126928530: 5.8S ribosomal RNA [K01986]
- 126928531: 5.8S ribosomal RNA [K01986]
- 126928536: 5.8S ribosomal RNA [K01986]
- 126928539: 5.8S ribosomal RNA [K01986]
- 126928542: 5.8S ribosomal RNA [K01986]
- 126928543: 5.8S ribosomal RNA [K01986]
- 126928548: 5.8S ribosomal RNA [K01986]
- 126928553: 5.8S ribosomal RNA [K01986]
- 126928554: 5.8S ribosomal RNA [K01986]
- 126928566: 5.8S ribosomal RNA [K01986]
- 126928589: 5.8S ribosomal RNA [K01986]
- 126928598: 5.8S ribosomal RNA [K01986]
- 126928605: 5.8S ribosomal RNA [K01986]
- 126928609: 5.8S ribosomal RNA [K01986]
- 126928615: 5.8S ribosomal RNA [K01986]
- 126928620: 5.8S ribosomal RNA [K01986]
- 126928624: 5.8S ribosomal RNA [K01986]
- 126928627: 5.8S ribosomal RNA [K01986]
- 126928630: 5.8S ribosomal RNA [K01986]
- 126928632: 5.8S ribosomal RNA [K01986]
- 126928635: 5.8S ribosomal RNA [K01986]
- 126928643: 5.8S ribosomal RNA [K01986]
- 126928644: 5.8S ribosomal RNA [K01986]
- 126928660: 5.8S ribosomal RNA [K01986]
- sta (126923507): 40S ribosomal protein SA [K02998]
- 126925409: 40S ribosomal protein S2-like [K02981]
- RpS2 (126925794): 40S ribosomal protein S2-like isoform X1 [K02981]
- RpS3 (126918640): 40S ribosomal protein S3 isoform X1 [K02985]
- RpS3A (126920968): 40S ribosomal protein S3a [K02984]
- RpS4 (126928698): 40S ribosomal protein S4 isoform X1 [K02987]
- RpS5a (126921835): 40S ribosomal protein S5 [K02989]
- 126917195: 40S ribosomal protein S6-like [K02991]
- 126917196: 40S ribosomal protein S6-like isoform X1 [K02991]
- 126917197: 40S ribosomal protein S6-like [K02991]
- 126917198: 40S ribosomal protein S6-like [K02991]
- 126917199: 40S ribosomal protein S6-like [K02991]
- 126917200: 40S ribosomal protein S6-like [K02991]
- 126917201: 40S ribosomal protein S6-like [K02991]
- 126917202: 40S ribosomal protein S6-like isoform X1 [K02991]
- 126917203: 40S ribosomal protein S6-like isoform X1 [K02991]
- 126917204: 40S ribosomal protein S6-like isoform X1 [K02991]
- 126917205: 40S ribosomal protein S6-like isoform X1 [K02991]
- 126917207: 40S ribosomal protein S6-like [K02991]
- 126917965: 40S ribosomal protein S6-like isoform X1 [K02991]
- 126917967: 40S ribosomal protein S6-like isoform X1 [K02991]
- 126917968: 40S ribosomal protein S6-like [K02991]
- 126917969: 40S ribosomal protein S6-like [K02991]
- RpS7 (126916965): 40S ribosomal protein S7 [K02993]
- RpS8 (126919963): 40S ribosomal protein S8 [K02995]
- RpS9 (126923500): 40S ribosomal protein S9 isoform X1 [K02997]
- 126928704: 40S ribosomal protein S10-like [K02947]
- RpS11 (126921884): 40S ribosomal protein S11 [K02949]
- RpS12 (126915752): 40S ribosomal protein S12 [K02951]
- RpS13 (126922170): 40S ribosomal protein S13 [K02953]
- Rps14 (126914614): 40S ribosomal protein S14a [K02955]
- RpS15 (126925095): 40S ribosomal protein S15 [K02958]
- 126916567: 40S ribosomal protein S15Aa [K02957]
- RpS16 (126922118): 40S ribosomal protein S16 [K02960]
- RpS17 (126917973): 40S ribosomal protein S17 [K02962]
- RpS18 (126923738): 40S ribosomal protein S18 [K02964]
- 126926192: 40S ribosomal protein S19-like [K02966]
- RpS20 (126925012): 40S ribosomal protein S20 [K02969]
- RpS21 (126916038): 40S ribosomal protein S21 [K02971]
- RpS23 (126920793): 40S ribosomal protein S23 [K02973]
- 126924328: 40S ribosomal protein S23-like [K02973]
- RpS24 (126914167): 40S ribosomal protein S24 [K02974]
- RpS25 (126922000): 40S ribosomal protein S25 [K02975]
- RpS26 (126921143): 40S ribosomal protein S26 [K02976]
- RpS27 (126918495): 40S ribosomal protein S27 [K02978]
- RpS27A (126923224): ubiquitin-40S ribosomal protein S27a [K02977]
- 126914108: 40S ribosomal protein S28 [K02979]
- 126914309: 40S ribosomal protein S28-like [K02979]
- 126921788: 40S ribosomal protein S29 [K02980]
- RpS29 (126922121): 40S ribosomal protein S29 [K02980]
- RpS30 (126926202): FAU ubiquitin-like and ribosomal protein S30 [K02983]
- Rack1 (126914635): guanine nucleotide-binding protein subunit beta-like protein [K14753]
- mRpS2 (126918119): 28S ribosomal protein S2, mitochondrial [K02967]
- mRpS5 (126922245): putative 28S ribosomal protein S5, mitochondrial isoform X1 [K02988]
- mRpS6 (126919142): probable 28S ribosomal protein S6, mitochondrial [K02990]
- mRpS7 (126917280): 28S ribosomal protein S7, mitochondrial isoform X1 [K02992]
- mRpS10 (126914532): 28S ribosomal protein S10, mitochondrial [K02946]
- mRpS11 (126919794): 30S ribosomal protein S11 [K02948]
- tko (126927228): 40S ribosomal protein S12, mitochondrial [K02950]
- mRpS14 (126926245): 28S ribosomal protein S14, mitochondrial [K02954]
- bonsai (126925258): 28S ribosomal protein S15, mitochondrial [K02956]
- mRpS16 (126923324): probable 28S ribosomal protein S16, mitochondrial [K02959]
- mRpS17 (126919663): 28S ribosomal protein S17, mitochondrial [K02961]
- mRpS18A (126921631): 28S ribosomal protein S18a, mitochondrial [K02963]
- mRpS18C (126924365): 28S ribosomal protein S18c, mitochondrial [K02963]
- mRpS21 (126920920): 28S ribosomal protein S21, mitochondrial [K02970]
- mRpS18B (126928962): 28S ribosomal protein S18b, mitochondrial [K16174]
- mRpS22 (126925253): 28S ribosomal protein S22, mitochondrial isoform X1 [K17401]
- mRpS23 (126915450): probable 28S ribosomal protein S23, mitochondrial [K17402]
- mRpS24 (126923982): 28S ribosomal protein S24, mitochondrial [K17403]
- mRpS25 (126920528): probable 28S ribosomal protein S25, mitochondrial [K17404]
- mRpS26 (126923988): probable 28S ribosomal protein S26, mitochondrial [K17405]
- 126924771: 28S ribosomal protein S27, mitochondrial [K17406]
- mRpS28 (126928831): 28S ribosomal protein S28, mitochondrial [K17407]
- mRpS29 (126918989): 28S ribosomal protein S29, mitochondrial isoform X1 [K17408]
- mRpS30 (126915086): 28S ribosomal protein S30, mitochondrial isoform X1 [K17409]
- mRpS33 (126923602): 28S ribosomal protein S33, mitochondrial [K17411]
- mRpS34 (126923145): uncharacterized protein LOC126923145 [K17412]
- mRpS35 (126918546): 28S ribosomal protein S35, mitochondrial isoform X1 [K17413]
- 126919189: alpha-ketoglutarate dehydrogenase component 4 isoform X1 [K17414]
- 126918444: coiled-coil-helix-coiled-coil-helix domain-containing protein 1 isoform X1 [K27290]
- 126922944: uncharacterized protein LOC126922944 [K16830]
- 126924529: protein PTCD3 homolog, mitochondrial isoform X1 [K17659]
- RpL3 (126923530): 60S ribosomal protein L3 [K02925]
- RpL4 (126923968): 60S ribosomal protein L4 [K02930]
- RpL5 (126916408): 60S ribosomal protein L5 [K02932]
- RpL6 (126917275): 60S ribosomal protein L6 [K02934]
- RpL7 (126914358): 60S ribosomal protein L7 [K02937]
- RpL7A (126915234): 60S ribosomal protein L7a isoform X1 [K02936]
- RpL8 (126928823): 60S ribosomal protein L8 [K02938]
- RpL9 (126922044): 60S ribosomal protein L9 isoform X1 [K02940]
- 126922020: 60S ribosomal protein L10 [K02866]
- 126922021: 60S ribosomal protein L10-like [K02866]
- RpL10Ab (126915608): 60S ribosomal protein L10a [K02865]
- RpL11 (126918304): 60S ribosomal protein L11 [K02868]
- 126919037: 60S ribosomal protein L11-like [K02868]
- RpL12 (126925755): 60S ribosomal protein L12 [K02870]
- 126926938: uncharacterized protein LOC126926938 [K02870]
- 126926939: uncharacterized protein LOC126926939 [K02870]
- RpL13 (126923252): 60S ribosomal protein L13 [K02873]
- RpL13A (126919133): 60S ribosomal protein L13a [K02872]
- RpL14 (126920252): 60S ribosomal protein L14 [K02875]
- RpL15 (126914487): 60S ribosomal protein L15 [K02877]
- RpL17 (126917756): 60S ribosomal protein L17 [K02880]
- RpL18 (126918407): 60S ribosomal protein L18 [K02883]
- RpL18A (126919280): 60S ribosomal protein L18a [K02882]
- RpL19 (126923843): 60S ribosomal protein L19 [K02885]
- RpL21 (126919513): 60S ribosomal protein L21 [K02889]
- 126922956: 60S ribosomal protein L22-like [K02891]
- 126923537: 60S ribosomal protein L23 [K02894]
- RpL23 (126923538): 60S ribosomal protein L23 [K02894]
- RpL23A (126925952): 60S ribosomal protein L23a [K02893]
- RpL24-like (126915715): probable ribosome biogenesis protein RLP24 [K02896]
- RpL24 (126921142): 60S ribosomal protein L24 [K02896]
- RpL26 (126924602): 60S ribosomal protein L26 [K02898]
- RpL27 (126916566): 60S ribosomal protein L27 [K02901]
- RpL27A (126921543): 60S ribosomal protein L27a [K02900]
- RpL28 (126918897): 60S ribosomal protein L28 [K02903]
- RpL30 (126926712): 60S ribosomal protein L30 [K02908]
- RpL31 (126925914): 60S ribosomal protein L31 [K02910]
- RpL32 (126917902): 60S ribosomal protein L32 [K02912]
- 126923155: 60S ribosomal protein L34-like [K02915]
- RpL35 (126925522): 60S ribosomal protein L35 [K02918]
- RpL35A (126920411): 60S ribosomal protein L35a isoform X1 [K02917]
- RpL36 (126921087): 60S ribosomal protein L36 [K02920]
- RpL37a (126925333): 60S ribosomal protein L37 isoform X1 [K02922]
- RpL37A (126916871): 60S ribosomal protein L37a [K02921]
- RpL38 (126925234): 60S ribosomal protein L38 [K02923]
- RpL39 (126926443): 60S ribosomal protein L39 [K02924]
- RpL40 (126914305): ubiquitin-60S ribosomal protein L40 [K02927]
- RpL36A (126914308): 60S ribosomal protein L44 isoform X1 [K02929]
- RpLP0 (126926610): 60S acidic ribosomal protein P0 [K02941]
- RpLP1 (126928726): 60S acidic ribosomal protein P1 [K02942]
- RpLP2 (126914970): 60S acidic ribosomal protein P2 isoform X1 [K02943]
- mRpL1 (126924031): 50S ribosomal protein L1 [K02863]
- mRpL2 (126924631): 39S ribosomal protein L2, mitochondrial [K02886]
- mRpL3 (126920071): 39S ribosomal protein L3, mitochondrial [K02906]
- mRpL4 (126914419): 39S ribosomal protein L4, mitochondrial [K02926]
- mRpL9 (126922345): 39S ribosomal protein L9, mitochondrial [K02939]
- mRpL10 (126922499): LOW QUALITY PROTEIN: 39S ribosomal protein L10, mitochondrial [K02864]
- mRpL11 (126921779): 39S ribosomal protein L11, mitochondrial [K02867]
- mRpL12 (126924391): 39S ribosomal protein L12, mitochondrial [K02935]
- mRpL13 (126918408): 39S ribosomal protein L13, mitochondrial [K02871]
- mRpL14 (126928839): 39S ribosomal protein L14, mitochondrial [K02874]
- mRpL15 (126914637): 39S ribosomal protein L15, mitochondrial [K02876]
- mRpL16 (126922731): 39S ribosomal protein L16, mitochondrial [K02878]
- mRpL17 (126922296): 39S ribosomal protein L17, mitochondrial [K02879]
- mRpL18 (126920751): 39S ribosomal protein L18, mitochondrial [K02881]
- mRpL19 (126918797): 39S ribosomal protein L19, mitochondrial [K02884]
- mRpL20 (126921115): 39S ribosomal protein L20, mitochondrial [K02887]
- mRpL21 (126923840): 39S ribosomal protein L21, mitochondrial [K02888]
- mRpL22 (126926436): 39S ribosomal protein L22, mitochondrial isoform X1 [K02890]
- mRpL23 (126925171): probable 39S ribosomal protein L23, mitochondrial [K02892]
- mRpL24 (126918908): probable 39S ribosomal protein L24, mitochondrial [K02895]
- mRpL27 (126914783): 39S ribosomal protein L27, mitochondrial [K02899]
- mRpL28 (126914530): 39S ribosomal protein L28, mitochondrial isoform X1 [K02902]
- mRpL30 (126916299): 39S ribosomal protein L30, mitochondrial [K02907]
- mRpL32 (126923910): 39S ribosomal protein L32, mitochondrial [K02911]
- mRpL33 (126914980): 39S ribosomal protein L33, mitochondrial [K02913]
- mRpL34 (126919147): 39S ribosomal protein L34, mitochondrial [K02914]
- mRpL35 (126924145): 39S ribosomal protein L35, mitochondrial [K02916]
- mRpL37 (126928283): 39S ribosomal protein L37, mitochondrial [K17418]
- mRpL38 (126928712): 39S ribosomal protein L38, mitochondrial [K17419]
- mRpL39 (126924701): 39S ribosomal protein L39, mitochondrial [K17420]
- mRpL40 (126922292): 39S ribosomal protein L40, mitochondrial [K17421]
- mRpL41 (126927233): 39S ribosomal protein L41, mitochondrial [K17422]
- mRpL42 (126926014): 39S ribosomal protein L42, mitochondrial [K17423]
- mRpL43 (126924303): 39S ribosomal protein L43, mitochondrial [K17424]
- mRpL44 (126920169): 39S ribosomal protein L44, mitochondrial [K17425; EC 3.1.26.-]
- mRpL45 (126924965): probable 39S ribosomal protein L45, mitochondrial [K17426]
- mRpL46 (126916413): 39S ribosomal protein L46, mitochondrial [K17427]
- mRpL47 (126921139): 39S ribosomal protein L47, mitochondrial isoform X1 [K17428]
- mRpL48 (126924712): uncharacterized protein LOC126924712 isoform X1 [K17429]
- mRpL49 (126918121): probable 39S ribosomal protein L49, mitochondrial [K17430]
- mRpL50 (126920180): uncharacterized protein LOC126920180 [K17431]
- mRpL51 (126925034): 39S ribosomal protein L51, mitochondrial [K17432]
- mRpL52 (126918412): 39S ribosomal protein L52, mitochondrial isoform X1 [K17433]
- mRpL53 (126922397): 39S ribosomal protein L53, mitochondrial [K17434]
- mRpL54 (126922119): 39S ribosomal protein L54, mitochondrial [K17435]
- mRpL55 (126926641): 39S ribosomal protein L55, mitochondrial [K17436]
- 126925174: ribosomal protein 63, mitochondrial [K29076]
- 126918041: peptidyl-tRNA hydrolase ICT1, mitochondrial [K15033; EC 3.1.1.29]
- CRIF (126925797): myotubularin-related protein DDB_G0290005 [K29077]

This pathway is Ribosome - Bombus affinis (rusty patched bumble bee).
KEGG pathway baff03010
Class: Genetic Information Processing > Translation
